Galactose metabolism in Actinokineospora iranica

Class: Carbohydrate metabolism. Proteins placed by automatic annotation (unreviewed entries).

Member: UDP-glucose--hexose-1-phosphate uridylyltransferase (EC 2.7.7.12). Genes: SAMN05216174_109233 (A0A1G6TQC6)
  alpha-D-galactose 1-phosphate + UDP-alpha-D-glucose = alpha-D-glucose 1-phosphate + UDP-alpha-D-galactose [RHEA:13989]
Member: UDP-glucose 4-epimerase (EC 5.1.3.2). Genes: SAMN05216174_102226 (A0A1G6LST1)
  UDP-alpha-D-glucose = UDP-alpha-D-galactose [RHEA:22168]
